Pathway: Flagellar assembly - Hydrogenophilus thermoluteolus
KEGG pathway htl02040
Organism: Hydrogenophilus thermoluteolus (Prokaryotes > Bacteria > other Pseudomonadota > Hydrogenophilus)
Derived from the reference map by orthology, which does not show that the pathway is active here.
Class: Cellular Processes > Cell motility

[Genes]
* fliE (HPTL_1493): flagellar hook-basal body complex protein FliE [K02408]
* fliF (HPTL_1496): flagellar M-ring protein FliF [K02409]
* fliG (HPTL_1497): flagellar motor switch protein FliG [K02410]
* fliH (HPTL_1498): flagellar assembly protein FliH [K02411]
* fliI (HPTL_1499): flagellar protein export ATPase FliI [K02412; EC 7.4.2.8]
* fliJ (HPTL_1500): flagellar biosynthesis protein FliJ [K02413]
* fliK (HPTL_1501): flagellar hook-length control protein FliK [K02414]
* fliL (HPTL_1502): flagellar basal body-associated protein FliL [K02415]
* fliM (HPTL_1503): flagellar motor switch protein FliM [K02416]
* fliN (HPTL_1504): flagellar motor switch protein FliN [K02417]
* fliO (HPTL_1606): flagellar biosynthetic protein FliO [K02418]
* fliP (HPTL_1607): flagellar biosynthetic protein FliP [K02419]
* fliQ (HPTL_1608): flagellar export apparatus protein FliQ [K02420]
* fliR (HPTL_1609): flagellar biosynthetic protein FliR [K02421]
* flhA (HPTL_1641): flagellar biosynthesis protein FlhA [K02400]
* flhB (HPTL_1642): flagellar biosynthesis protein FlhB [K02401]
* flgA (HPTL_1553): flagella basal body P-ring formation protein FlgA [K02386]
* flgB (HPTL_1552): flagellar basal-body rod protein FlgB [K02387]
* flgC (HPTL_1551): flagellar basal body rod protein FlgC [K02388]
* flgD (HPTL_1549): flagellar basal body rod modification protein FlgD [K02389]
* flgE (HPTL_1548): flagellar hook protein FlgE [K02390]
* flgF (HPTL_1547): flagellar basal body rod protein FlgF [K02391]
* flgH (HPTL_1543): flagellar L-ring protein FlgH [K02393]
* flgI (HPTL_1542): flagellar biosynthesis protein FlgI [K02394]
* flgJ (HPTL_1541): flagellar rod assembly protein/muramidase FlgJ [K02395]
* flgK (HPTL_1540): flagellar hook-associated protein FlgK [K02396]
* HPTL_1539: flagellar hook-associated protein 3 [K02397]
* HPTL_1485: flagellin [K02406]
* HPTL_1550: flagellin [K02406]
* HPTL_1487: flagellar hook-associated protein [K02407]
* fliS (HPTL_1488): flagellar protein FliS [K02422]
* HPTL_1534: flagellar motor stator protein MotA [K02556]
* HPTL_1637: flagellar motor protein [K02556]
* HPTL_1533: flagellar motor protein MotB [K02557]
* HPTL_1636: flagellar motor protein MotD [K02557]
* flgM (HPTL_1554): flagellar biosynthesis anti-sigma factor FlgM [K02398]
* flgN (HPTL_1555): flagellar biosynthesis protein FlgN [K02399]
* rpoD (HPTL_1570): RNA polymerase sigma factor RpoD [K03086]
* flhD (HPTL_1536): flagellar transcriptional regulator FlhD [K02403]
* flhC (HPTL_1535): flagellar transcriptional activator FlhC [K02402]
* rpoN (HPTL_0147): RNA polymerase sigma-54 factor [K03092]
* HPTL_1494: sigma-54-dependent Fis family transcriptional regulator [K10943]
* fliA (HPTL_1638): RNA polymerase sigma factor FliA [K02405]

[Related pathways]
* Bacterial chemotaxis; Bacterial secretion system
